ROS detoxification in Gabonibacter massiliensis DSM 101039
Subsystem of AGORA2 Gabonibacter massiliensis DSM 101039, a genome-scale metabolic model of Gabonibacter massiliensis DSM 101039, version 2.01. It holds 3 reactions and 4 genes.
Reactions are grouped by the subsystem they have in other AGORA2 strains.

- 2 H+ + 2 superoxide -> Hydrogen peroxide + O2 in the cytoplasm. Superoxide Dismutase (EC 1.15.1.1), encoded by BN3283_RS06020 or BN3283_RS06920.
- Hydrogen peroxide + Reduced thioredoxin -> 2 H2O + Oxidized thioredoxin in the cytoplasm. hydrogen peroxide reductase (thioredoxin) (EC 1.11.1.7), encoded by BN3283_RS06140.
- 2 Hydrogen peroxide -> 2 H2O + O2 in the cytoplasm. Hydrogen-Peroxide:Hydrogen-Peroxide Oxidoreductase Ec:1.11.1.6, encoded by BN3283_RS08935.

Genes: BN3283_RS06020, BN3283_RS06920, BN3283_RS06140, BN3283_RS08935